# Protein biosynthesis > translation elongation > eEF1 aminoacyl-tRNA binding factor activity > eEF1B eEF1A-GDP-recycling complex

Organism: Chenopodium quinoa
Source: MapMan bin assignment (MapMan store resource 546)

Protein biosynthesis > translation elongation > eEF1 aminoacyl-tRNA binding factor activity > eEF1B eEF1A-GDP-recycling complex > component eEF1B-beta/-delta (4):
aur62000243-ra, aur62006589-ra, aur62033079-ra, aur62042038-ra

Protein biosynthesis > translation elongation > eEF1 aminoacyl-tRNA binding factor activity > eEF1B eEF1A-GDP-recycling complex > component eEF1B-gamma (7):
aur62022367-ra, aur62022369-ra, aur62034332-ra, aur62034333-ra, aur62035146-ra, aur62042585-ra, aur62042586-ra

Identifier: 17.4.1.2
Parent bin: Protein biosynthesis > translation elongation > eEF1 aminoacyl-tRNA binding factor activity
Child terms with annotated genes: Protein biosynthesis > translation elongation > eEF1 aminoacyl-tRNA binding factor activity > eEF1B eEF1A-GDP-recycling complex > component eEF1B-beta/-delta (4); Protein biosynthesis > translation elongation > eEF1 aminoacyl-tRNA binding factor activity > eEF1B eEF1A-GDP-recycling complex > component eEF1B-gamma (7)
